Coenzyme metabolism > iron-sulfur cluster assembly machinery > plastid-to-cytosol iron-sulfur cluster transfer > transfer factor (NEET)
Actinidia chinensis, MapMan bin assignment (PLAZA 5.0)

Identifier: 7.11.4.1
Parent bin: Coenzyme metabolism > iron-sulfur cluster assembly machinery > plastid-to-cytosol iron-sulfur cluster transfer

Genes assigned to this bin (1):
- Actinidia13526
